A KEGG organism pathway
Organism: Weissella ceti WS74 (Prokaryotes > Bacteria > Bacilli > Weissella)
Genes are placed on KEGG's reference pathway by orthology. The organism may not use every step.

Reaction sequence 1:
1. Glycerone phosphate <=> D-Glyceraldehyde 3-phosphate. D-Glyceraldehyde 3-phosphate <=> Glycerone phosphate (R01015, EC 5.3.1.1). Catalysed by triosephosphate isomerase (TIM): WS74_0196, WS74_0738.
2. D-Glyceraldehyde 3-phosphate <=> 3-Phospho-D-glyceroyl phosphate. D-Glyceraldehyde 3-phosphate + Orthophosphate + NAD+ <=> 3-Phospho-D-glyceroyl phosphate + NADH + H+ (R01061, EC 1.2.1.12). Catalysed by glyceraldehyde 3-phosphate dehydrogenase (phosphorylating): WS74_0942.
3. 3-Phospho-D-glyceroyl phosphate <=> 3-Phospho-D-glycerate. ATP + 3-Phospho-D-glycerate <=> ADP + 3-Phospho-D-glyceroyl phosphate (R01512, EC 2.7.2.3). Catalysed by phosphoglycerate kinase: WS74_0941.
4. 3-Phospho-D-glycerate <=> 2-Phospho-D-glycerate. 2-Phospho-D-glycerate <=> 3-Phospho-D-glycerate (R01518, EC 5.4.2.11). Catalysed by 2,3-bisphosphoglycerate-dependent phosphoglycerate mutase: WS74_0095.
5. 2-Phospho-D-glycerate <=> Phosphoenolpyruvate. 2-Phospho-D-glycerate <=> Phosphoenolpyruvate + H2O (R00658, EC 4.2.1.11). Catalysed by enolase 1/2/3: WS74_0197.
6. Phosphoenolpyruvate => Pyruvate. ATP + Pyruvate <=> ADP + Phosphoenolpyruvate (R00200, EC 2.7.1.40). Catalysed by pyruvate kinase: WS74_0292.

Reaction sequence 2:
1. Pyruvate + Thiamin diphosphate => 2-(alpha-Hydroxyethyl)thiamine diphosphate. Pyruvate + Thiamin diphosphate <=> 2-(alpha-Hydroxyethyl)thiamine diphosphate + CO2 (R00014, EC 1.2.4.1). Catalysed by pyruvate dehydrogenase E1 component subunit alpha: WS74_0660; pyruvate dehydrogenase E1 component subunit beta: WS74_0659.
2. 2-(alpha-Hydroxyethyl)thiamine diphosphate + Enzyme N6-(lipoyl)lysine <=> [Dihydrolipoyllysine-residue acetyltransferase] S-acetyldihydrolipoyllysine + Thiamin diphosphate (R03270, EC 1.2.4.1). Catalysed by pyruvate dehydrogenase E1 component subunit alpha: WS74_0660; pyruvate dehydrogenase E1 component subunit beta: WS74_0659.
3. [Dihydrolipoyllysine-residue acetyltransferase] S-acetyldihydrolipoyllysine <=> Acetyl-CoA + Enzyme N6-(dihydrolipoyl)lysine. Acetyl-CoA + Enzyme N6-(dihydrolipoyl)lysine <=> CoA + [Dihydrolipoyllysine-residue acetyltransferase] S-acetyldihydrolipoyllysine (R02569, EC 2.3.1.12). Catalysed by pyruvate dehydrogenase E2 component (dihydrolipoyllysine-residue acetyltransferase): WS74_0658.
  Alternative to steps 1-3: Pyruvate => Acetyl-CoA. Pyruvate + CoA + NAD+ <=> Acetyl-CoA + CO2 + NADH + H+ (R00209, EC 1.2.1.104). Catalysed by pyruvate dehydrogenase E1 component subunit alpha: WS74_0660; pyruvate dehydrogenase E1 component subunit beta: WS74_0659; dihydrolipoyl dehydrogenase: WS74_0657; pyruvate dehydrogenase E2 component (dihydrolipoyllysine-residue acetyltransferase): WS74_0658.
4. Enzyme N6-(dihydrolipoyl)lysine <=> Enzyme N6-(lipoyl)lysine. Enzyme N6-(dihydrolipoyl)lysine + NAD+ <=> Enzyme N6-(lipoyl)lysine + NADH + H+ (R07618, EC 1.8.1.4). Catalysed by dihydrolipoyl dehydrogenase: WS74_0657.

Reaction sequence 3 (genes listed for only part of it):
1. alpha-D-Glucose => alpha-D-Glucose 6-phosphate. ATP + alpha-D-Glucose <=> ADP + alpha-D-Glucose 6-phosphate (R01786, EC 2.7.1.2). Catalysed by glucokinase: WS74_1061.
2. alpha-D-Glucose 6-phosphate <=> D-Fructose 6-phosphate (R13199, EC 5.3.1.9). Catalysed by glucose-6-phosphate isomerase: WS74_0172.
3. D-Fructose 6-phosphate => D-Fructose 1,6-bisphosphate. Reaction R00756 or R05805. No gene is listed for this step.
4. D-Fructose 1,6-bisphosphate <=> Glycerone phosphate + D-Glyceraldehyde 3-phosphate (R01068, EC 4.1.2.13). Catalysed by fructose-bisphosphate aldolase, class II: WS74_0379.
5. Glycerone phosphate <=> D-Glyceraldehyde 3-phosphate. Reaction R01015 (WS74_0196, WS74_0738), as in step 1 of reaction sequence 1.
6. D-Glyceraldehyde 3-phosphate <=> 3-Phospho-D-glyceroyl phosphate. Reaction R01061 (WS74_0942), as in step 2 of reaction sequence 1.
7. 3-Phospho-D-glyceroyl phosphate <=> 3-Phospho-D-glycerate. Reaction R01512 (WS74_0941), as in step 3 of reaction sequence 1.
8. 3-Phospho-D-glycerate <=> 2-Phospho-D-glycerate. Reaction R01518 (WS74_0095), as in step 4 of reaction sequence 1.
9. 2-Phospho-D-glycerate <=> Phosphoenolpyruvate. Reaction R00658 (WS74_0197), as in step 5 of reaction sequence 1.
10. Phosphoenolpyruvate => Pyruvate. Reaction R00200 (WS74_0292), as in step 6 of reaction sequence 1.

Further reactions:
  beta-D-Glucose => beta-D-Glucose 6-phosphate. ATP + beta-D-Glucose <=> ADP + beta-D-Glucose 6-phosphate (R01600, EC 2.7.1.2). Catalysed by glucokinase: WS74_1061.
  alpha-D-Glucose 6-phosphate <=> beta-D-Glucose 6-phosphate (R02739, EC 5.3.1.9). Catalysed by glucose-6-phosphate isomerase: WS74_0172.
  alpha-D-Glucose 6-phosphate <=> beta-D-Fructose 6-phosphate (R02740, EC 5.3.1.9). Catalysed by glucose-6-phosphate isomerase: WS74_0172.
  (S)-Lactate <=> Pyruvate. (S)-Lactate + NAD+ <=> Pyruvate + NADH + H+ (R00703, EC 1.1.1.27). Catalysed by L-lactate dehydrogenase: WS74_0718.
  Ethanol <=> Acetaldehyde. Ethanol + NAD+ <=> Acetaldehyde + NADH + H+ (R00754, EC 1.1.1.1). Catalysed by acetaldehyde dehydrogenase / alcohol dehydrogenase: WS74_1233; alcohol dehydrogenase, propanol-preferring: WS74_0039.
  D-Glucose 1-phosphate <=> alpha-D-Glucose 6-phosphate (R00959, EC 5.4.2.2). Catalysed by phosphoglucomutase: WS74_0928.
  D-Glucose => alpha-D-Glucose 6-phosphate. Protein N(pi)-phospho-L-histidine + D-Glucose <=> Protein histidine + alpha-D-Glucose 6-phosphate (R02738, EC 2.7.1.199). Catalysed by sugar PTS system EIIA component: WS74_1297.
  Salicin => Salicin 6-phosphate. Protein N(pi)-phospho-L-histidine + Salicin <=> Protein histidine + Salicin 6-phosphate (R04394, EC 2.7.1.-). Catalysed by sugar PTS system EIIA component: WS74_1297.
  Arbutin => Arbutin 6-phosphate. Protein N(pi)-phospho-L-histidine + Arbutin <=> Protein histidine + Arbutin 6-phosphate (R05132, EC 2.7.1.-). Catalysed by sugar PTS system EIIA component: WS74_1297.

The pathway described above: Glycolysis / Gluconeogenesis - Weissella ceti WS74
KEGG pathway wct00010
Class: Metabolism > Carbohydrate metabolism

Glycolysis is the process of converting glucose into pyruvate and generating small amounts of ATP (energy) and NADH (reducing power). It is a central pathway that produces important precursor metabolites: six-carbon compounds of glucose-6P and fructose-6P and three-carbon compounds of glycerone-P, glyceraldehyde-3P, glycerate-3P, phosphoenolpyruvate, and pyruvate. Acetyl-CoA, another important precursor metabolite, is produced by oxidative decarboxylation of pyruvate. When the enzyme genes of this pathway are examined in completely sequenced genomes, the reaction steps of three-carbon compounds from glycerone-P to pyruvate form a conserved core module, which is found in almost all organisms and which sometimes contains operon structures in bacterial genomes. Gluconeogenesis is a synthesis pathway of glucose from noncarbohydrate precursors. It is essentially a reversal of glycolysis with minor variations of alternative paths.

Modules complete in this genome:
  Glycolysis, core module involving three-carbon compounds (M00002)
  Pyruvate oxidation, pyruvate => acetyl-CoA (M00307)
